A KEGG organism pathway
Organism: Cloacibacillus porcorum (Prokaryotes > Bacteria > Synergistota > Cloacibacillus)
Projected from a reference pathway through KEGG orthologs, so not all of it need apply to this organism.

Reaction sequence 1
(1) L-2-Aminoadipate => LysW-gamma-L-alpha-aminoadipate. L-2-Aminoadipate + alpha-Aminoadipate carrier protein LysW + ATP <=> LysW-gamma-L-alpha-aminoadipate + ADP + Orthophosphate (R09775, EC 6.3.2.43). Catalysed by [lysine-biosynthesis-protein LysW]---L-2-aminoadipate ligase: BED41_13050.
(2) LysW-gamma-L-alpha-aminoadipate => LysW-gamma-L-alpha-aminoadipyl 6-phosphate. LysW-gamma-L-alpha-aminoadipate + ATP <=> LysW-gamma-L-alpha-aminoadipyl 6-phosphate + ADP (R09776, EC 2.7.2.17). Catalysed by [amino group carrier protein]-L-2-aminoadipate/L-glutamate 6-kinase: BED41_13060.
(3) LysW-gamma-L-alpha-aminoadipyl 6-phosphate => LysW-gamma-L-alpha-aminoadipate 6-semialdehyde. LysW-gamma-L-alpha-aminoadipyl 6-phosphate + NADPH + H+ <=> LysW-gamma-L-alpha-aminoadipate 6-semialdehyde + NADP+ + Orthophosphate (R09777, EC 1.2.1.103). Catalysed by [amino group carrier protein]-6-phospho-L-2-aminoadipate/5-phospho-L-glutamate reductase: BED41_13055.
(4) LysW-gamma-L-alpha-aminoadipate 6-semialdehyde => LysW-gamma-L-lysine. LysW-gamma-L-alpha-aminoadipate 6-semialdehyde + L-Glutamate <=> LysW-gamma-L-lysine + 2-Oxoglutarate (R09778, EC 2.6.1.118). Catalysed by [amino-group carrier protein]-gamma-(L-lysyl/L-ornithyl)-L-glutamate aminotransferase: BED41_13065.
(5) LysW-gamma-L-lysine => L-Lysine. LysW-gamma-L-lysine + H2O <=> L-Lysine + alpha-Aminoadipate carrier protein LysW (R09779, EC 3.5.1.130). Catalysed by [amino group carrier protein]-lysine/ornithine hydrolase: BED41_13070.

Reaction sequence 2 (genes listed for only part of it)
(1) L-Aspartate => 4-Phospho-L-aspartate. ATP + L-Aspartate <=> ADP + 4-Phospho-L-aspartate (R00480, EC 2.7.2.4). Catalysed by aspartate kinase: BED41_07035.
(2) 4-Phospho-L-aspartate => L-Aspartate 4-semialdehyde. L-Aspartate 4-semialdehyde + Orthophosphate + NADP+ <=> 4-Phospho-L-aspartate + NADPH + H+ (R02291, EC 1.2.1.11). Catalysed by aspartate-semialdehyde dehydrogenase: BED41_07040.
(3) L-Aspartate 4-semialdehyde => (2S,4S)-4-Hydroxy-2,3,4,5-tetrahydrodipicolinate. L-Aspartate 4-semialdehyde + Pyruvate <=> (2S,4S)-4-Hydroxy-2,3,4,5-tetrahydrodipicolinate + H2O (R10147, EC 4.3.3.7). Catalysed by 4-hydroxy-tetrahydrodipicolinate synthase: BED41_00355.
(4) (2S,4S)-4-Hydroxy-2,3,4,5-tetrahydrodipicolinate => 2,3,4,5-Tetrahydrodipicolinate. 2,3,4,5-Tetrahydrodipicolinate + NAD+ + H2O <=> (2S,4S)-4-Hydroxy-2,3,4,5-tetrahydrodipicolinate + NADH + H+ (R04198, EC 1.17.1.8). Catalysed by 4-hydroxy-tetrahydrodipicolinate reductase: BED41_02860. Alternatively: 2,3,4,5-Tetrahydrodipicolinate + NADP+ + H2O <=> (2S,4S)-4-Hydroxy-2,3,4,5-tetrahydrodipicolinate + NADPH + H+ (R04199, EC 1.17.1.8). Catalysed by 4-hydroxy-tetrahydrodipicolinate reductase: BED41_02860.
(5) 2,3,4,5-Tetrahydrodipicolinate => N-Succinyl-2-L-amino-6-oxoheptanedioate. Reaction R04365. No gene is listed for this step.
(6) N-Succinyl-2-L-amino-6-oxoheptanedioate <=> N-Succinyl-LL-2,6-diaminoheptanedioate. Reaction R04475. No gene is listed for this step.
(7) N-Succinyl-LL-2,6-diaminoheptanedioate => LL-2,6-Diaminoheptanedioate. N-Succinyl-LL-2,6-diaminoheptanedioate + H2O <=> Succinate + LL-2,6-Diaminoheptanedioate (R02734, EC 3.5.1.18). Catalysed by succinyl-diaminopimelate desuccinylase: BED41_00405, BED41_03570, BED41_04385, BED41_13915, BED41_14320.
(8) LL-2,6-Diaminoheptanedioate <=> meso-2,6-Diaminoheptanedioate (R02735, EC 5.1.1.7). Catalysed by diaminopimelate epimerase: BED41_09120, BED41_12445.
(9) meso-2,6-Diaminoheptanedioate => L-Lysine. meso-2,6-Diaminoheptanedioate <=> L-Lysine + CO2 (R00451, EC 4.1.1.20). Catalysed by diaminopimelate decarboxylase: BED41_07390.

Further reactions
  2-Oxoadipate <=> L-2-Aminoadipate. L-2-Aminoadipate + 2-Oxoglutarate <=> 2-Oxoadipate + L-Glutamate (R01939, EC 2.6.1.39). Catalysed by 2-aminoadipate transaminase: BED41_01680, BED41_02430, BED41_05005.
  meso-2,6-Diaminoheptanedioate => UDP-N-acetylmuramoyl-L-alanyl-gamma-D-glutamyl-meso-2,6-diaminopimelate. ATP + UDP-N-acetylmuramoyl-L-alanyl-D-glutamate + meso-2,6-Diaminoheptanedioate <=> ADP + Orthophosphate + UDP-N-acetylmuramoyl-L-alanyl-gamma-D-glutamyl-meso-2,6-diaminopimelate (R02788, EC 6.3.2.13). Catalysed by UDP-N-acetylmuramoyl-L-alanyl-D-glutamate--2,6-diaminopimelate ligase: BED41_07520.
  UDP-N-acetylmuramoyl-L-alanyl-gamma-D-glutamyl-meso-2,6-diaminopimelate => UDP-N-acetylmuramoyl-L-alanyl-D-glutamyl-6-carboxy-L-lysyl-D-alanyl-D-alanine. ATP + UDP-N-acetylmuramoyl-L-alanyl-gamma-D-glutamyl-meso-2,6-diaminopimelate + D-Alanyl-D-alanine <=> ADP + Orthophosphate + UDP-N-acetylmuramoyl-L-alanyl-D-glutamyl-6-carboxy-L-lysyl-D-alanyl-D-alanine (R04617, EC 6.3.2.10). Catalysed by UDP-N-acetylmuramoyl-tripeptide--D-alanyl-D-alanine ligase: BED41_07525.
  L-Homoserine <=> L-Aspartate 4-semialdehyde. L-Homoserine + NAD+ <=> L-Aspartate 4-semialdehyde + NADH + H+ (R01773, EC 1.1.1.3). Catalysed by homoserine dehydrogenase: BED41_00710, BED41_00780, BED41_11900.
  L-Homoserine <=> L-Aspartate 4-semialdehyde. L-Homoserine + NADP+ <=> L-Aspartate 4-semialdehyde + NADPH + H+ (R01775, EC 1.1.1.3). Catalysed by homoserine dehydrogenase: BED41_00710, BED41_00780, BED41_11900.

Other genes on the map
  BED41_13045: lysine biosynthesis protein LysW [K05826]

The pathway described above: Lysine biosynthesis - Cloacibacillus porcorum
KEGG pathway cpor00300
Class: Metabolism > Amino acid metabolism

Modules complete in this genome
  Lysine biosynthesis, mediated by LysW, 2-aminoadipate => lysine (M00031)
